MapMan bin: Vesicle trafficking > post-Golgi trafficking > vesicle tethering > RAB-GTPase activities > E-class RAB GTPase
Species: Lupinus albus
Database: MapMan bin assignment (PLAZA 5.0)
Identifier: 22.3.4.1.5
Parent bin: Vesicle trafficking > post-Golgi trafficking > vesicle tethering > RAB-GTPase activities

Genes assigned to this bin (9):
Lalb_Chr04g0257861, Lalb_Chr02g0153121, Lalb_Chr20g0113201, Lalb_Chr01g0003791, Lalb_Chr14g0375011, Lalb_Chr06g0164261, Lalb_Chr22g0349981, Lalb_Chr03g0026821, Lalb_Chr20g0112481
